Tetrahydrofolylpolyglutamate biosynthesis in Eudyptes sclateri

Class: Cofactor biosynthesis. Proteins placed by automatic annotation (unreviewed entries).

Member: tetrahydrofolate synthase (EC 6.3.2.17). Genes: FPGS (FQV14_0012356, A0A8J4JF98)
  (6S)-5,6,7,8-tetrahydrofolyl-(gamma-L-Glu)(n) + L-glutamate + ATP = (6S)-5,6,7,8-tetrahydrofolyl-(gamma-L-Glu)(n+1) + ADP + phosphate + H(+) [RHEA:10580]
